DNA damage response > base excision repair (BER) > formamidopyrimidine-DNA glycosylase (FPG1)
Brassica napus, MapMan bin assignment (PLAZA 5.0)

Identifier: 14.5.1
Parent bin: DNA damage response > base excision repair (BER)

Genes assigned to this bin (1):
- A05p18970
